N(7)-methylguanine-tRNA biosynthesis in Sclerotinia borealis F-4128

Class: tRNA modification. Proteins placed by automatic annotation (unreviewed entries).

Other members. Genes: SBOR_0094 (W9CXY3)
